Pathway: Glycine, serine and threonine metabolism - Paracidovorax citrulli
KEGG pathway aav00260
Organism: Paracidovorax citrulli (Prokaryotes > Bacteria > Betaproteobacteria > Paracidovorax)
Derived from the reference map by orthology, which does not show that the pathway is active here.
Class: Metabolism > Amino acid metabolism

Serine is derived from 3-phospho-D-glycerate, an intermediate of glycolysis, and glycine is derived from serine. Threonine is an essential amino acid, which animals cannot synthesize. In bacteria and plants, threonine is derived from aspartate.

Threonine biosynthesis, aspartate => homoserine => threonine (module M00018, complete in this genome)
1) L-Aspartate => 4-Phospho-L-aspartate. ATP + L-Aspartate <=> ADP + 4-Phospho-L-aspartate (R00480, EC 2.7.2.4). Catalysed by aspartate kinase: Aave_2324.
2) 4-Phospho-L-aspartate => L-Aspartate 4-semialdehyde. L-Aspartate 4-semialdehyde + Orthophosphate + NADP+ <=> 4-Phospho-L-aspartate + NADPH + H+ (R02291, EC 1.2.1.11). Catalysed by aspartate-semialdehyde dehydrogenase: Aave_1219.
3) L-Aspartate 4-semialdehyde <=> L-Homoserine. L-Homoserine + NAD+ <=> L-Aspartate 4-semialdehyde + NADH + H+ (R01773, EC 1.1.1.3). Catalysed by homoserine dehydrogenase: Aave_0011, Aave_1238. Alternatively: L-Homoserine + NADP+ <=> L-Aspartate 4-semialdehyde + NADPH + H+ (R01775, EC 1.1.1.3). Catalysed by homoserine dehydrogenase: Aave_0011, Aave_1238.
4) L-Homoserine => O-Phospho-L-homoserine. ATP + L-Homoserine <=> ADP + O-Phospho-L-homoserine (R01771, EC 2.7.1.39). Catalysed by homoserine kinase type II: Aave_1928.
5) O-Phospho-L-homoserine => L-Threonine. O-Phospho-L-homoserine + H2O <=> L-Threonine + Orthophosphate (R01466, EC 4.2.3.1). Catalysed by threonine synthase: Aave_0152, Aave_1239.

Serine biosynthesis, glycerate-3P => serine (module M00020, complete in this genome)
1) 3-Phospho-D-glycerate <=> 3-Phosphonooxypyruvate. 3-Phospho-D-glycerate + NAD+ <=> 3-Phosphonooxypyruvate + NADH + H+ (R01513, EC 1.1.1.95). Catalysed by D-3-phosphoglycerate dehydrogenase / 2-oxoglutarate reductase: Aave_3158, Aave_3649.
2) 3-Phosphonooxypyruvate <=> O-Phospho-L-serine. O-Phospho-L-serine + 2-Oxoglutarate <=> 3-Phosphonooxypyruvate + L-Glutamate (R04173, EC 2.6.1.52). Catalysed by phosphoserine aminotransferase: Aave_3281.
3) O-Phospho-L-serine => L-Serine. O-Phospho-L-serine + H2O <=> L-Serine + Orthophosphate (R00582, EC 3.1.3.3). Catalysed by phosphoserine phosphatase: Aave_1576.

Glycine cleavage system (module M00621, complete in this genome)
1) Glycine + Lipoylprotein <=> [Protein]-S8-aminomethyldihydrolipoyllysine + CO2 (R03425, EC 1.4.4.2). Catalysed by glycine cleavage system P protein (glycine dehydrogenase): Aave_3147.
2) [Protein]-S8-aminomethyldihydrolipoyllysine + Tetrahydrofolate <=> Dihydrolipoylprotein + 5,10-Methylenetetrahydrofolate + Ammonia (R04125, EC 2.1.2.10). Catalysed by glycine cleavage system T protein (aminomethyltransferase): Aave_3145.
3) Dihydrolipoylprotein => Lipoylprotein. Dihydrolipoylprotein + NAD+ <=> Lipoylprotein + NADH + H+ (R03815, EC 1.8.1.4). Catalysed by dihydrolipoyl dehydrogenase: Aave_2433, Aave_2464, Aave_3246.
4) From the substrate of step 2: Glycine + Tetrahydrofolate => Ammonia + 5,10-Methylenetetrahydrofolate. Glycine + Tetrahydrofolate + NAD+ <=> 5,10-Methylenetetrahydrofolate + Ammonia + CO2 + NADH + H+ (R01221, EC 1.4.1.27). Catalysed by glycine cleavage system P protein (glycine dehydrogenase): Aave_3147; dihydrolipoyl dehydrogenase: Aave_2433, Aave_2464, Aave_3246; glycine cleavage system T protein (aminomethyltransferase): Aave_3145; glycine cleavage system H protein: Aave_3146.

Further reactions
- L-Aspartate 4-semialdehyde => L-2,4-Diaminobutanoate. L-Glutamate + L-Aspartate 4-semialdehyde <=> 2-Oxoglutarate + L-2,4-Diaminobutanoate (R06977, EC 2.6.1.76). Catalysed by diaminobutyrate-2-oxoglutarate transaminase: Aave_4220.
- Glycine <=> L-Serine. 5,10-Methylenetetrahydrofolate + Glycine + H2O <=> Tetrahydrofolate + L-Serine (R00945, EC 2.1.2.1). Catalysed by glycine hydroxymethyltransferase: Aave_2992.
- L-Serine => Pyruvate. L-Serine <=> Pyruvate + Ammonia (R00220, EC 4.3.1.17, 4.3.1.19). Catalysed by L-serine dehydratase: Aave_0302; threonine dehydratase: Aave_0142, Aave_0929, Aave_3768, Aave_4441.
- L-2,4-Diaminobutanoate => 1,3-Diaminopropane. L-2,4-Diaminobutanoate <=> 1,3-Diaminopropane + CO2 (R07650, EC 4.1.1.86). Catalysed by L-2,4-diaminobutyrate decarboxylase: Aave_4221.
- L-Threonine <=> Glycine. L-Threonine <=> Glycine + Acetaldehyde (R00751, EC 4.1.2.48). Catalysed by threonine aldolase: Aave_0639.
- Glycine <=> L-Allothreonine. L-Allothreonine <=> Glycine + Acetaldehyde (R06171, EC 4.1.2.48). Catalysed by threonine aldolase: Aave_0639.
- L-Threonine => 2-Oxobutanoate. L-Threonine <=> 2-Oxobutanoate + Ammonia (R00996, EC 4.3.1.19). Catalysed by threonine dehydratase: Aave_0142, Aave_0929, Aave_3768, Aave_4441.
- D-Serine <=> Pyruvate. D-Serine <=> Pyruvate + Ammonia (R00221, EC 4.3.1.18). Catalysed by D-serine dehydratase: Aave_2428.
- L-Serine => Phosphatidylserine. CDP-diacylglycerol + L-Serine <=> CMP + Phosphatidylserine (R01800, EC 2.7.8.8). Catalysed by CDP-diacylglycerol---serine O-phosphatidyltransferase: Aave_0123, Aave_3109.
- L-Serine => L-Tryptophan. L-Serine + Indoleglycerol phosphate <=> L-Tryptophan + D-Glyceraldehyde 3-phosphate + H2O (R02722, EC 4.2.1.20). Catalysed by tryptophan synthase alpha chain: Aave_1214; tryptophan synthase beta chain: Aave_1215.
- D-Glycerate <=> Hydroxypyruvate. D-Glycerate + NAD+ <=> Hydroxypyruvate + NADH + H+ (R01388, EC 1.1.1.81). Catalysed by glyoxylate/hydroxypyruvate/2-ketogluconate reductase: Aave_3305; glyoxylate/hydroxypyruvate reductase: Aave_2182, Aave_3758, Aave_4350.
- D-Glycerate <=> Hydroxypyruvate. D-Glycerate + NADP+ <=> Hydroxypyruvate + NADPH + H+ (R01392, EC 1.1.1.79, 1.1.1.81). Catalysed by glyoxylate/hydroxypyruvate/2-ketogluconate reductase: Aave_3305; glyoxylate/hydroxypyruvate reductase: Aave_2182, Aave_3758, Aave_4350.
- D-Glycerate => 2-Phospho-D-glycerate. D-Glycerate + ATP <=> 2-Phospho-D-glycerate + ADP (R08572, EC 2.7.1.165). Catalysed by glycerate 2-kinase: Aave_1113.
- 2-Phospho-D-glycerate <=> 3-Phospho-D-glycerate (R01518, EC 5.4.2.11). Catalysed by 2,3-bisphosphoglycerate-dependent phosphoglycerate mutase: Aave_3858; 2,3-bisphosphoglycerate-dependent phosphoglycerate mutase: Aave_4233.

Modules complete in this genome
- Serine biosynthesis, glycerate-3P => serine (M00020)
- Threonine biosynthesis, aspartate => homoserine => threonine (M00018)
- Glycine cleavage system (M00621)
